Organism: Chitinophaga terrae (ex Kim and Jung 2007). Proteins placed by automatic annotation (unreviewed entries).

Sub-pathway: glycine from L-serine
Step 1 of 1: glycine hydroxymethyltransferase (EC 2.1.2.1). Genes: glyA (SAMN05660909_02834, A0A1H4CV97)
  (6R)-5,10-methylene-5,6,7,8-tetrahydrofolate + glycine + H2O = (6S)-5,6,7,8-tetrahydrofolate + L-serine [RHEA:15481]

Pathway: glycine biosynthesis (amino-acid biosynthesis) in Chitinophaga terrae (ex Kim and Jung 2007).
